# Cyanoamino acid metabolism - Grimontia hollisae
KEGG pathway gho00460
Organism: Grimontia hollisae (Prokaryotes > Bacteria > other Gammaproteobacteria > Grimontia)
The steps and any description are KEGG's general ones. This genome's genes are matched to them by orthology.
Class: Metabolism > Metabolism of other amino acids

## Reactions
  L-Asparagine => L-Aspartate. L-Asparagine + H2O <=> L-Aspartate + Ammonia (R00485, EC 3.5.1.1). Catalysed by L-asparaginase: AL542_14190; L-asparaginase / beta-aspartyl-peptidase: AL542_08230.
  3-Cyano-L-alanine => gamma-Glutamyl-beta-cyanoalanine. 3-Cyano-L-alanine + L-Glutamate <=> gamma-Glutamyl-beta-cyanoalanine + H2O (R03970, EC 2.3.2.2). Catalysed by gamma-glutamyltranspeptidase / glutathione hydrolase: ggt (AL542_10150).
  3-Aminopropiononitrile => gamma-Glutamyl-beta-aminopropiononitrile. 3-Aminopropiononitrile + L-Glutamate <=> gamma-Glutamyl-beta-aminopropiononitrile + H2O (R03971, EC 2.3.2.2). Catalysed by gamma-glutamyltranspeptidase / glutathione hydrolase: ggt.
  Glycine <=> L-Serine. 5,10-Methylenetetrahydrofolate + Glycine + H2O <=> Tetrahydrofolate + L-Serine (R00945, EC 2.1.2.1). Catalysed by glycine hydroxymethyltransferase: glyA (AL542_13125).
